LPS lipid A biosynthesis in Trichococcus palustris

Class: Bacterial outer membrane biogenesis. Proteins placed by automatic annotation (unreviewed entries).

Member: UDP-N-acetylglucosamine diphosphorylase (EC 2.7.7.23); glucosamine-1-phosphate N-acetyltransferase (EC 2.3.1.157). Genes: glmU (Tpal_1593, A0A143YML7)
  N-acetyl-alpha-D-glucosamine 1-phosphate + UTP + H(+) = UDP-N-acetyl-alpha-D-glucosamine + diphosphate [RHEA:13509]
  alpha-D-glucosamine 1-phosphate + acetyl-CoA = N-acetyl-alpha-D-glucosamine 1-phosphate + CoA + H(+) [RHEA:13725]
